biotin-carboxyl carrier protein assembly

Organism: Sorghum bicolor
Source: SorghumBicolorCyc table of 20230103 (computationally predicted pathway/genome database)

Identifier: PWY0-1264
Synonyms: BCCP assembly; [biotin-carboxyl carrier protein]
Pathway class: Generation of Precursor Metabolites and Energy
Linked pathways: acetyl-CoA -> pyruvate decarboxylation to acetyl CoA; malonyl-CoA -> fatty acid biosynthesis initiation I
Evidence in the reference record: experimental

Summary (from the reference record of this pathway):
General Background Biotin-dependent carboxylases constitute a group of enzymes with many common features in structure and mechanism. These enzymes have been identified in prokaryotic and eukaryotic organisms. Some members of this family include acetyl-CoA carboxylase, propionyl-CoA carboxylase, pyruvate decarboxylase and the Propionibacterium freudenreichii transcarboxylase [PMID 8366018]. These enzymes are involved in various metabolic reactions such as lipogenesis, gluconeogenesis, and amino acid metabolism. Another group of bioin-dependent enzymes are the decarboxylases mediating sodium transport [PMID 2896195] (for an example, see biotin-dependent malonate decarboxylase from Malonomonas rubra). The different biotin-dependent enzymes have different architectures in different organisms. For example, eukaryotic acetyl-CoA carboxylases contain three functional modules in one large polypeptide (biotin carboxylase/biotin-carboxyl-carrier protein/carboxyltransferase), eukaryotic propionyl-CoA-carboxylases and bifunctional acetyl/propionyl-CoA carboxylases of Mycobacteria are composed of a coupled biotin carboxylase/biotin-carboxyl-carrier protein polypeptide and separate carboxyltransferase proteins, while all the subunits of Escherichia coli acetyl-CoA carboxylase exist as single proteins [PMID 8102604, 7909542, 8772169]. About This Pathway The enzyme acetyl-CoA carboxylase is one of the key enzymes in the biosynthesis of fatty acids (see superpathway of fatty acid biosynthesis initiation (E. coli)). The Escherichia coli K-12 enzyme complex is composed of two catalytic units and one carrier protein, encoded by four different genes. The catalytic units are biotin carboxylase (BC), a homodimer encoded by the accC gene, and acetyl-CoA carboxylase (ACCT), an α2β2 tetramer, encoded by the accA and accD genes. The carrier protein is the biotin carboxyl carrier protein (BCCP), a homodimer encoded by the accB gene. The BCCP monomer is biotinylated by the enzyme biotin-[acetyl-CoA-carboxylase] ligase. Following dimerization of the biotinylated monomers, biotin carboxylase (BC) catalyzes the addition of CO2 to the carrier protein dimer, forming a carboxylated-biotinylated [BCCP dimer] (carboxy-BCCP). a carboxylated-biotinylated [BCCP dimer] in turn is the substrate for ACCT, which transfers the carboxy group to acetyl-CoA, resulting in the formation of malonyl-CoA and the regeneration of biotin carboxyl carrier protein (dimer). Both biotinylation and carboxylation of the carrier protein require ATP, while the last step, transfer of the carboxy group to acetyl-CoA, does not [PMID 15749055]. The pathway has been summarized by the EC reaction 6.4.1.2, as follows: ATP + acetyl-CoA + hydrogencarbonate → malonyl-CoA + ADP + phosphate + H+

Reactions in order:
1. a [biotin carboxyl-carrier protein]-L-lysine + biotin + ATP => diphosphate + AMP + a [biotin carboxyl-carrier protein]-N6-biotinyl-L-lysine + H+ (EC 6.3.4.15; BIOTINLIG-RXN)
   enzyme: biotin-[acetyl-CoA-carboxylase] ligase, encoded by Sobic.004G052900, Sobic.006G233900
2. 2 [biotin carboxyl-carrier protein]-N6-biotinyl-L-lysine => a [biotin carboxyl-carrier-protein dimer]-N6-biotinyl-L-lysine (RXN-7101; spontaneous)
3. a [biotin carboxyl-carrier-protein dimer]-N6-biotinyl-L-lysine + hydrogen carbonate + ATP => phosphate + a [carboxyl-carrier protein dimer]-N6-carboxybiotinyl-L-lysine + ADP + H+ (EC 6.3.4.14; BIOTIN-CARBOXYL-RXN)
   enzyme: biotin carboxylase, encoded by Sobic.008G114300, Sobic.001G262400, Sobic.006G030100
   follows step 4
4. acetyl-CoA + a [carboxyl-carrier protein dimer]-N6-carboxybiotinyl-L-lysine => malonyl-CoA + a [biotin carboxyl-carrier-protein dimer]-N6-biotinyl-L-lysine (EC 2.1.3.15; RXN0-5055)
   no enzyme is linked to this step in the database

Genes (5): Sobic.004G052900, Sobic.006G233900, Sobic.008G114300, Sobic.001G262400, Sobic.006G030100
